MapMan bin: Protein homeostasis > protein storage > seed storage protein activities > 11S globulin family
Species: Oryza sativa Japonica Group
Database: MapMan bin assignment (MapMan store resource 541)
Identifier: 19.5.1.3
Parent bin: Protein homeostasis > protein storage > seed storage protein activities
Child terms with annotated genes: Protein homeostasis > protein storage > seed storage protein activities > 11S globulin family > globulin seed storage protein (CR) (13); Protein homeostasis > protein storage > seed storage protein activities > 11S globulin family > globulin seed storage protein (2)

Protein homeostasis > protein storage > seed storage protein activities > 11S globulin family > globulin seed storage protein (CR) (13):
- LOC4328877 (glutelin type-D 1-like)
- LOC4328851 (glutelin type-B 5-like)
- LOC4329275 (cocosin 1)
- LOC4328881 (glutelin type-B 2-like)
- LOC4344574 (cocosin 1)
- LOC4328969 (glutelin type-B 4-like)
- LOC4328876 (glutelin type-B 2-like)
- LOC4328968 (glutelin type-B 5-like)
- LOC4328884 (glutelin type-B 1)
- LOC4333164 (glutelin type-A 3-like)
- LOC4348563 (glutelin type-A 2-like)
- LOC4328883 (glutelin type-B 1)
- LOC4327027 (glutelin type-A 1-like)

Protein homeostasis > protein storage > seed storage protein activities > 11S globulin family > globulin seed storage protein (2):
LOC4324306, LOC4337621
